Organism: Erysipelothrix larvae. Proteins placed by automatic annotation (unreviewed entries).

Member: glucose-1-phosphate adenylyltransferase (EC 2.7.7.27). Genes: glgC (AOC36_00560, A0A109UGG0)
  alpha-D-glucose 1-phosphate + ATP + H(+) = ADP-alpha-D-glucose + diphosphate [RHEA:12120]
Member: starch synthase (EC 2.4.1.21). Genes: glgA (AOC36_00570, A0A109UGF6)
  [(1->4)-alpha-D-glucosyl](n) + ADP-alpha-D-glucose = [(1->4)-alpha-D-glucosyl](n+1) + ADP + H(+) [RHEA:18189]
Other members. Genes: AOC36_00555 (A0A120JTD9)

Pathway: glycogen biosynthesis (glycan biosynthesis) in Erysipelothrix larvae.
